Organism: Conyzicola lurida. Proteins placed by automatic annotation (unreviewed entries).

Sub-pathway: N(2)-acetyl-L-ornithine from L-glutamate
Step 1 of 4: amino-acid N-acetyltransferase (EC 2.3.1.1); glutamate N-acetyltransferase (EC 2.3.1.35). Genes: argJ (HD599_000691, A0A841AJ58)
  L-glutamate + acetyl-CoA = N-acetyl-L-glutamate + CoA + H(+) [RHEA:24292]
  N(2)-acetyl-L-ornithine + L-glutamate = N-acetyl-L-glutamate + L-ornithine [RHEA:15349]
Step 2 of 4: acetylglutamate kinase (EC 2.7.2.8). Genes: argB (HD599_000692, A0A841ALR3)
  N-acetyl-L-glutamate + ATP = N-acetyl-L-glutamyl 5-phosphate + ADP [RHEA:14629]
Step 3 of 4: N-acetyl-gamma-glutamyl-phosphate reductase (EC 1.2.1.38). Genes: argC (HD599_000690, A0A841AGM2)
  N-acetyl-L-glutamate 5-semialdehyde + phosphate + NADP(+) = N-acetyl-L-glutamyl 5-phosphate + NADPH + H(+) [RHEA:21588]

Sub-pathway: carbamoyl phosphate from bicarbonate
Step 1 of 1: carbamoyl-phosphate synthase (glutamine-hydrolyzing) (EC 6.3.5.5). Genes: carA (HD599_001524, A0A841AN75)
  hydrogencarbonate + L-glutamine + 2 ATP + H2O = carbamoyl phosphate + L-glutamate + 2 ADP + phosphate + 2 H(+) [RHEA:18633]
  L-glutamine + H2O = L-glutamate + NH4(+) [RHEA:15889]
Step 1 of 1: carbamoyl-phosphate synthase (glutamine-hydrolyzing) (EC 6.3.5.5); carbamoyl-phosphate synthase (ammonia) (EC 6.3.4.16). Genes: carB (HD599_001523, A0A841AH87)
  hydrogencarbonate + L-glutamine + 2 ATP + H2O = carbamoyl phosphate + L-glutamate + 2 ADP + phosphate + 2 H(+) [RHEA:18633]
  hydrogencarbonate + NH4(+) + 2 ATP = carbamoyl phosphate + 2 ADP + phosphate + 2 H(+) [RHEA:18029]

Sub-pathway: L-arginine from L-ornithine and carbamoyl phosphate
Step 2 of 3: argininosuccinate synthase (EC 6.3.4.5). Genes: argG (HD599_000696, A0A841AL51)
  L-citrulline + L-aspartate + ATP = 2-(N(omega)-L-arginino)succinate + AMP + diphosphate + H(+) [RHEA:10932]
Step 3 of 3: argininosuccinate lyase (EC 4.3.2.1). Genes: argH (HD599_000697, A0A841AIV1)
  2-(N(omega)-L-arginino)succinate = fumarate + L-arginine [RHEA:24020]

Pathway: L-arginine biosynthesis (amino-acid biosynthesis) in Conyzicola lurida.
